Path2Models BMID000000141102: Valine, leucine and isoleucine degradation
Organism: Pelotomaculum thermopropionicum (strain DSM 13744 / JCM 10971 / SI)
14 reactions and 20 genes.
The model assigns no subsystems; reactions are grouped by the KEGG pathway of their KEGG reaction, so a group may be only a fragment of its pathway. Arrows are two-way because the pipeline did not curate directions.

1. Acetyl-CoA:acetyl-CoA C-acetyltransferase, EC 2.3.1.16, 2.3.1.9
   CoA + acetoacetyl-CoA(4-) <=> 2 acetyl-CoA(4-)  (intracellular)
   Genes: PTH_0270

2. (R)-Methylmalonyl-CoA CoA-carbonylmutase, EC 5.4.99.2
   succinyl-CoA(5-) <=> (R)-methylmalonyl-CoA(5-)  (intracellular)
   Genes: PTH_1361 or PTH_1362

3. Methylmalonyl-CoA epimerase, EC 5.1.99.1
   (R)-methylmalonyl-CoA(5-) <=> (S)-methylmalonyl-CoA(5-)  (intracellular)
   Genes: PTH_1363

4. Propanoyl-CoA:carbon-dioxide ligase (ADP-forming), EC 6.4.1.3
   H(+) + (S)-methylmalonyl-CoA(5-) + ADP + phosphate <=> ATP + bicarbonate + propionyl-CoA(4-)  (intracellular)
   Genes: PTH_1364

5. 2-methylpropanoyl-CoA:(acceptor) 2,3-oxidoreductase, EC 1.3.8.1, 1.3.8.7, 1.3.99.-, 1.3.99.12
   AH2 + methacrylyl-CoA <=> isobutyryl-CoA + an oxidized electron acceptor  (intracellular)
   Genes: PTH_0015 or PTH_0513 or PTH_1769

6. (S)-2-methylbutanoyl-CoA:acceptor 2,3-oxidoreductase, EC 1.3.8.1, 1.3.8.7, 1.3.99.12, 1.3.99.2, 1.3.99.3
   AH2 + 2-methylbut-2-enoyl-CoA <=> 2-methylbutanoyl-CoA + an oxidized electron acceptor  (intracellular)
   Genes: PTH_0015 or PTH_0513 or PTH_1769

7. L-Isoleucine:oxygen oxidoreductase (deaminating), EC 1.4.3.2
   H2O + L-isoleucine zwitterion + dioxygen <=> NH4(+) + hydrogen peroxide + (S)-3-methyl-2-oxovalerate  (intracellular)
   Genes: PTH_0525

8. L-Isoleucine:2-oxoglutarate aminotransferase, EC 2.6.1.42, 2.6.1.67
   2-oxoglutarate + L-isoleucine zwitterion <=> (S)-3-methyl-2-oxovalerate + L-glutamate  (intracellular)
   Genes: PTH_0525

9. L-Valine:2-oxoglutarate aminotransferase, EC 2.6.1.42, 2.6.1.6
   3-methyl-2-oxobutanoate + L-glutamate <=> L-valine zwitterion + 2-oxoglutarate  (intracellular)
   Genes: PTH_0525

10. L-3-amino-isobutanoate:2-oxoglutarate aminotransferase, EC 2.6.1.22
   2-oxoglutarate + (S)-3-aminoisobutyric acid zwitterion <=> L-glutamate + (S)-methylmalonate semialdehyde  (intracellular)
   Genes: PTH_1185

11. L-Leucine:2-oxoglutarate aminotransferase, EC 2.6.1.42, 2.6.1.6, 2.6.1.67
   4-methyl-2-oxopentanoate + L-glutamate <=> L-leucine zwitterion + 2-oxoglutarate  (intracellular)
   Genes: PTH_0525

12. L-leucine:NAD+ oxidoreductase (deaminating), EC 1.4.1.9
   H(+) + NADH(2-) + NH4(+) + 4-methyl-2-oxopentanoate <=> L-leucine zwitterion + H2O + NAD(+)  (intracellular)
   Genes: PTH_0525

13. L-Valine:NAD+ oxidoreductase(deaminating), EC 1.4.1.23, 1.4.1.9
   H(+) + NADH(2-) + NH4(+) + 3-methyl-2-oxobutanoate <=> L-valine zwitterion + H2O + NAD(+)  (intracellular)
   Genes: PTH_0525

14. enzyme N6-(dihydrolipoyl)lysine:NAD+ oxidoreductase, EC 1.8.1.4
   H(+) + NADH(2-) + Enzyme N6-(lipoyl)lysine <=> dihydrolipoylprotein + NAD(+)  (intracellular)
   Genes: PTH_0056 or PTH_0057 or PTH_0845 or PTH_0846 or PTH_0847 or PTH_0848 or PTH_1204 or PTH_1205 or PTH_1206 or PTH_1207

Genes: PTH_0270, PTH_0525, PTH_1361, PTH_1362, PTH_1363, PTH_1364, PTH_1185, PTH_0015, PTH_0513, PTH_1769, PTH_0056, PTH_0057, PTH_0845, PTH_0846, PTH_0847, PTH_0848, PTH_1204, PTH_1205, PTH_1206, PTH_1207